Pathway: DNA replication - Nitrosopumilus piranensis
KEGG pathway nid03030
Organism: Nitrosopumilus piranensis (Prokaryotes > Archaea > Nitrososphaerota > Nitrosopumilus)
Projected from a reference pathway through KEGG orthologs, so not all of it need apply to this organism.
Only part of this genome's gene assignments is listed here.
Class: Genetic Information Processing > Replication and repair

A complex network of interacting proteins and enzymes is required for DNA replication. Generally, DNA replication follows a multistep enzymatic pathway. At the DNA replication fork, a DNA helicase (DnaB or MCM complex) precedes the DNA synthetic machinery and unwinds the duplex parental DNA in cooperation with the SSB or RPA. On the leading strand, replication occurs continuously in a 5 to 3 direction, whereas on the lagging strand, DNA replication occurs discontinuously by synthesis and joining of short Okazaki fragments. In prokaryotes, the leading strand replication apparatus consists of a DNA polymerase (pol III core), a sliding clamp (beta), and a clamp loader (gamma delta complex). The DNA primase (DnaG) is needed to form RNA primers. Normally, during replication of the lagging-strand DNA template, an RNA primer is removed either by an RNase H or by the 5 to 3 exonuclease activity of DNA pol I, and the DNA ligase joins the Okazaki fragments. In eukaryotes, three DNA polymerases (alpha, delta, and epsilon) have been identified. DNA primase forms a permanent complex with DNA polymerase alpha. PCNA and RFC function as a clamp and a clamp loader. FEN 1 and RNase H1 remove the RNA from the Okazaki fragments and DNA ligase I joins the DNA.

Genes
  dnaG (NPIRD3C_0823): DNA primase DnaG [K02316; EC 2.7.7.101]
  NPIRD3C_1225: DNA polymerase [K02319; EC 2.7.7.7]
  polC (NPIRD3C_0250): DNA polymerase II large subunit [K02322; EC 2.7.7.7]
  NPIRD3C_0257: DNA-directed DNA polymerase [K02323; EC 2.7.7.7]
  priS (NPIRD3C_0155): DNA primase small subunit PriS [K02683; EC 2.7.7.102]
  rnhB (NPIRD3C_2054): Ribonuclease HII [K03470; EC 3.1.26.4]
  fen (NPIRD3C_1543): flap endonuclease-1 [K04799; EC 3.1.-.-]
  rfcS (NPIRD3C_0632): replication factor C small subunit [K04801]
  pcn (NPIRD3C_0206): proliferating cell nuclear antigen [K04802]
  NPIRD3C_0634: MCM family protein [K10726; EC 5.6.2.3]
  lig (NPIRD3C_1119): DNA ligase [K10747; EC 6.5.1.1, 6.5.1.6, 6.5.1.7]
  priL (NPIRD3C_0156): DNA primase large subunit [K18882]
